One subsystem of Gut microbiome atlas model msp_0927, a genome-scale metabolic model of unclassified Erysipelatoclostridium (metagenomic species pangenome msp_0927): 4 reactions.
The model file names no subsystems; reactions are grouped by the subsystem or pathway that their identifiers have in BiGG, VMH, KEGG or MetaCyc, so a group may be only a fragment of its pathway.

1. L-Glutamate racemase, EC 5.1.1.3
   L-Glutamate ⇌ D-Glutamate  (cytosol)

2. UDP-N-acetylmuramoyl-L-alanine:D-glutamate ligase(ADP-forming), EC 6.3.2.9
   ATP + D-Glutamate + UDP-N-acetylmuramoyl-L-alanine → ADP + Phosphate + H+ + UDP-N-acetylmuramoyl-L-alanyl-D-glutamate  (cytosol)

3. D-Glutamine amidohydrolase, EC 3.5.1.2, 3.5.1.35, 3.5.1.38
   H2O + D-Glutamine → NH3 + D-Glutamate  (cytosol)

4. UDP-N-acetylmuramate:L-alanine ligase (ADP-forming), EC 6.3.2.8
   ATP + L-Alanine + UDP-MurNAc → ADP + Phosphate + H+ + UDP-N-acetylmuramoyl-L-alanine  (cytosol)

Subsystem: D-Glutamine and D-glutamate metabolism